A KEGG organism pathway
Organism: Saccharopolyspora erythraea (Prokaryotes > Bacteria > Actinomycetota > Saccharopolyspora)
Derived from the reference map by orthology, which does not show that the pathway is active here.

Reaction sequence 1:
1. beta-D-Glucose 6-phosphate => D-Glucono-1,5-lactone 6-phosphate. beta-D-Glucose 6-phosphate + NADP+ <=> D-Glucono-1,5-lactone 6-phosphate + NADPH + H+ (R02736, EC 1.1.1.363, 1.1.1.49). Catalysed by glucose-6-phosphate 1-dehydrogenase: zwf (SACE_2157). Alternatively: beta-D-Glucose 6-phosphate + NAD+ <=> D-Glucono-1,5-lactone 6-phosphate + NADH + H+ (R10907, EC 1.1.1.363). Catalysed by glucose-6-phosphate 1-dehydrogenase: zwf.
2. D-Glucono-1,5-lactone 6-phosphate => 6-Phospho-D-gluconate. D-Glucono-1,5-lactone 6-phosphate + H2O <=> 6-Phospho-D-gluconate (R02035, EC 3.1.1.31). Catalysed by 6-phosphogluconolactonase: devB (SACE_2155); 6-phosphogluconolactonase: SACE_1876, SACE_5303.
3. 6-Phospho-D-gluconate => D-Ribulose 5-phosphate. 6-Phospho-D-gluconate + NADP+ <=> D-Ribulose 5-phosphate + CO2 + NADPH + H+ (R01528, EC 1.1.1.44). Catalysed by 6-phosphogluconate dehydrogenase: gnd2 (SACE_0004), zwf3 (SACE_4396). Alternatively: 6-Phospho-D-gluconate + NAD+ <=> D-Ribulose 5-phosphate + CO2 + NADH + H+ (R10221, EC 1.1.1.343). Catalysed by 6-phosphogluconate dehydrogenase: gnd2, zwf3.
4. D-Ribulose 5-phosphate <=> D-Xylulose 5-phosphate (R01529, EC 5.1.3.1). Catalysed by ribulose-phosphate 3-epimerase: rpe (SACE_2120).
5. From the product of step 3: D-Ribulose 5-phosphate <=> D-Ribose 5-phosphate. D-Ribose 5-phosphate <=> D-Ribulose 5-phosphate (R01056, EC 5.3.1.6). Catalysed by ribose 5-phosphate isomerase B: rpi (SACE_1349), SACE_4764, SACE_5216.
6. D-Ribose 5-phosphate + D-Xylulose 5-phosphate <=> Sedoheptulose 7-phosphate + D-Glyceraldehyde 3-phosphate. Sedoheptulose 7-phosphate + D-Glyceraldehyde 3-phosphate <=> D-Ribose 5-phosphate + D-Xylulose 5-phosphate (R01641, EC 2.2.1.1). Catalysed by transketolase: tkt (SACE_2160), SACE_5763, SACE_4350, tktA2 (SACE_3326), SACE_4351, SACE_5762.
7. Sedoheptulose 7-phosphate + D-Glyceraldehyde 3-phosphate <=> D-Erythrose 4-phosphate + D-Fructose 6-phosphate (R08575, EC 2.2.1.2). Catalysed by transaldolase: tal (SACE_2159).
8. D-Erythrose 4-phosphate + D-Xylulose 5-phosphate <=> D-Fructose 6-phosphate + D-Glyceraldehyde 3-phosphate. D-Fructose 6-phosphate + D-Glyceraldehyde 3-phosphate <=> D-Erythrose 4-phosphate + D-Xylulose 5-phosphate (R01067, EC 2.2.1.1). Catalysed by transketolase: tkt, SACE_5763, SACE_4350, tktA2, SACE_4351, SACE_5762.
9. D-Fructose 6-phosphate <=> alpha-D-Glucose 6-phosphate. alpha-D-Glucose 6-phosphate <=> D-Fructose 6-phosphate (R13199, EC 5.3.1.9). Catalysed by glucose-6-phosphate isomerase: pgiA (SACE_2158).
10. alpha-D-Glucose 6-phosphate <=> beta-D-Glucose 6-phosphate (R02739, EC 5.3.1.9). Catalysed by glucose-6-phosphate isomerase: pgiA.

Reaction sequence 2:
1. beta-D-Glucose 6-phosphate => D-Glucono-1,5-lactone 6-phosphate. Reaction R02736 (zwf), as in step 1 of reaction sequence 1.
2. D-Glucono-1,5-lactone 6-phosphate => 6-Phospho-D-gluconate. Reaction R02035 (devB, SACE_1876, SACE_5303), as in step 2 of reaction sequence 1.
3. 6-Phospho-D-gluconate => 2-Dehydro-3-deoxy-6-phospho-D-gluconate. 6-Phospho-D-gluconate <=> 2-Dehydro-3-deoxy-6-phospho-D-gluconate + H2O (R02036, EC 4.2.1.12). Catalysed by phosphogluconate dehydratase: edd (SACE_1740).
4. 2-Dehydro-3-deoxy-6-phospho-D-gluconate <=> D-Glyceraldehyde 3-phosphate + Pyruvate (R05605, EC 4.1.2.14). Catalysed by 2-dehydro-3-deoxyphosphogluconate aldolase / (4S)-4-hydroxy-2-oxoglutarate aldolase: kdgA (SACE_1739), SACE_5973, SACE_4936.

Reaction sequence 3 (genes listed for only part of it):
1. D-Ribulose 5-phosphate + Formaldehyde <=> D-arabino-Hex-3-ulose 6-phosphate. Reaction R05338. No gene is listed for this step.
2. D-arabino-Hex-3-ulose 6-phosphate <=> D-Fructose 6-phosphate. Reaction R05339. No gene is listed for this step.
3. D-Fructose 6-phosphate => D-Fructose 1,6-bisphosphate. ATP + D-Fructose 6-phosphate <=> ADP + D-Fructose 1,6-bisphosphate (R00756, EC 2.7.1.11). Catalysed by ATP-dependent phosphofructokinase / diphosphate-dependent phosphofructokinase: pfkA (SACE_1704).
4. D-Fructose 1,6-bisphosphate <=> D-Glyceraldehyde 3-phosphate. D-Fructose 1,6-bisphosphate <=> Glycerone phosphate + D-Glyceraldehyde 3-phosphate (R01068, EC 4.1.2.13). Catalysed by fructose 1,6-bisphosphate aldolase/phosphatase: SACE_2420; fructose-bisphosphate aldolase, class II: agaY (SACE_6318), fba (SACE_7180).

Further reactions:
  D-Ribose 5-phosphate <=> 5-Phospho-alpha-D-ribose 1-diphosphate. ATP + D-Ribose 5-phosphate <=> AMP + 5-Phospho-alpha-D-ribose 1-diphosphate (R01049, EC 2.7.6.1). Catalysed by ribose-phosphate pyrophosphokinase: prsA (SACE_0816), prsA (SACE_2398).
  2-Dehydro-3-deoxy-D-gluconate => 2-Dehydro-3-deoxy-6-phospho-D-gluconate. ATP + 2-Dehydro-3-deoxy-D-gluconate <=> ADP + 2-Dehydro-3-deoxy-6-phospho-D-gluconate (R01541, EC 2.7.1.45). Catalysed by 2-dehydro-3-deoxygluconokinase: kdgK (SACE_4935), kdgK (SACE_5974).
  D-Xylulose 5-phosphate => D-Glyceraldehyde 3-phosphate. D-Xylulose 5-phosphate + Orthophosphate <=> Acetyl phosphate + D-Glyceraldehyde 3-phosphate + H2O (R01621, EC 4.1.2.9). Catalysed by xylulose-5-phosphate/fructose-6-phosphate phosphoketolase: SACE_1921.
  D-Fructose 6-phosphate <=> D-Fructose 1,6-bisphosphate. Diphosphate + D-Fructose 6-phosphate <=> Orthophosphate + D-Fructose 1,6-bisphosphate (R00764, EC 2.7.1.90). Catalysed by ATP-dependent phosphofructokinase / diphosphate-dependent phosphofructokinase: pfkA.
  D-Fructose 1,6-bisphosphate => D-Fructose 6-phosphate. D-Fructose 1,6-bisphosphate + H2O <=> D-Fructose 6-phosphate + Orthophosphate (R00762, EC 3.1.3.11). Catalysed by fructose 1,6-bisphosphate aldolase/phosphatase: SACE_2420; fructose-1,6-bisphosphatase II: glpX (SACE_0934).
  alpha-D-Glucose 6-phosphate <=> beta-D-Fructose 6-phosphate (R02740, EC 5.3.1.9). Catalysed by glucose-6-phosphate isomerase: pgiA.
  D-Gluconic acid => 6-Phospho-D-gluconate. ATP + D-Gluconic acid <=> ADP + 6-Phospho-D-gluconate (R01737, EC 2.7.1.12). Catalysed by gluconokinase: SACE_3356.
  D-Glucono-1,5-lactone => D-Gluconic acid. D-Glucono-1,5-lactone + H2O <=> D-Gluconic acid (R01519, EC 3.1.1.17). Catalysed by gluconolactonase: gnl (SACE_3789), SACE_3449.
  D-Ribose <=> D-Ribose 5-phosphate. ATP + D-Ribose <=> ADP + D-Ribose 5-phosphate (R01051, EC 2.7.1.15). Catalysed by ribokinase: rbsK (SACE_1271), rbsK (SACE_3234).
  2-Deoxy-D-ribose 5-phosphate <=> D-Glyceraldehyde 3-phosphate. 2-Deoxy-D-ribose 5-phosphate <=> D-Glyceraldehyde 3-phosphate + Acetaldehyde (R01066, EC 4.1.2.4). Catalysed by deoxyribose-phosphate aldolase: deoC (SACE_6564).
  Deoxyribose <=> 2-Deoxy-D-ribose 5-phosphate. 2-Deoxy-D-ribose 5-phosphate + ADP <=> Deoxyribose + ATP (R02750, EC 2.7.1.15). Catalysed by ribokinase: rbsK.

This pathway is Pentose phosphate pathway - Saccharopolyspora erythraea.
KEGG pathway sen00030
Class: Metabolism > Carbohydrate metabolism

The pentose phosphate pathway is a process of glucose turnover that produces NADPH as reducing equivalents and pentoses as essential parts of nucleotides. There are two different phases in the pathway. One is irreversible oxidative phase in which glucose-6P is converted to ribulose-5P by oxidative decarboxylation, and NADPH is generated. The other is reversible non-oxidative phase in which phosphorylated sugars are interconverted to generate xylulose-5P, ribulose-5P, and ribose-5P. Phosphoribosyl pyrophosphate (PRPP) formed from ribose-5P is an activated compound used in the biosynthesis of histidine and purine/pyrimidine nucleotides. This pathway map also shows the Entner-Doudoroff pathway where 6-P-gluconate is dehydrated and then cleaved into pyruvate and glyceraldehyde-3P.

Modules complete in this genome:
  Glucuronate degradation, glucuronate => pyruvate + glyceraldehyde-3P (M00061)
  Pentose phosphate pathway (Pentose phosphate cycle) (M00004)
  PRPP biosynthesis, ribose-5P => PRPP (M00005)
  Pentose phosphate pathway, oxidative phase, glucose-6P => ribulose-5P (M00006)
  Pentose phosphate pathway, non-oxidative phase, fructose-6P => ribose-5P (M00007)
  Entner-Doudoroff pathway, glucose-6P => glyceraldehyde-3P + pyruvate (M00008)
